Sulfur metabolism - Pseudomonas nanhaiensis
KEGG pathway pnn00920
Organism: Pseudomonas nanhaiensis (Prokaryotes > Bacteria > other Gammaproteobacteria > Halopseudomonas)
Genes are placed on KEGG's reference pathway by orthology. The organism may not use every step.
Only part of this genome's gene assignments is listed here.
Class: Metabolism > Energy metabolism

[Cysteine biosynthesis, serine => cysteine (module M00021, complete in this genome)]
Step 1: L-Serine => O-Acetyl-L-serine. L-Serine + Acetyl-CoA <=> O-Acetyl-L-serine + CoA (R00586, EC 2.3.1.30). Catalysed by serine O-acetyltransferase: cysE (KEM63_03000).
Step 2: O-Acetyl-L-serine + Hydrogen sulfide => L-Cysteine. O-Acetyl-L-serine + Hydrogen sulfide <=> L-Cysteine + Acetate (R00897, EC 2.5.1.47). Catalysed by cysteine synthase: cysK (KEM63_07320).

[Assimilatory sulfate reduction, sulfate => H2S (module M00176, partly present)]
Step 1: Sulfate <=> Adenylyl sulfate. ATP + Sulfate <=> Diphosphate + Adenylyl sulfate (R00529, EC 2.7.7.4). Catalysed by bifunctional enzyme CysN/CysC: cysN (KEM63_13570); sulfate adenylyltransferase subunit 2: cysD (KEM63_13580).
Step 2: Adenylyl sulfate => 3'-Phosphoadenylyl sulfate. ATP + Adenylyl sulfate <=> ADP + 3'-Phosphoadenylyl sulfate (R00509, EC 2.7.1.25). Catalysed by bifunctional enzyme CysN/CysC: cysN.
Step 3: 3'-Phosphoadenylyl sulfate => Sulfite. Thioredoxin + 3'-Phosphoadenylyl sulfate <=> Thioredoxin disulfide + Sulfite + Adenosine 3',5'-bisphosphate (R02021, EC 1.8.4.8). Catalysed by phosphoadenosine phosphosulfate reductase: KEM63_09410.
Step 4: Sulfite <=> Hydrogen sulfide. Hydrogen sulfide + 3 NADP+ + 3 H2O <=> Sulfite + 3 NADPH + 3 H+ (R00858, EC 1.8.1.2). Catalysed by sulfite reductase (NADPH) hemoprotein beta-component: KEM63_09185.

[Further reactions]
- 3-(Methylthio)propanoyl-CoA => 3-(Methylthio)acryloyl-CoA. 3-(Methylthio)propanoyl-CoA + Acceptor <=> 3-(Methylthio)acryloyl-CoA + Reduced acceptor (R11130, EC 1.3.99.41). Catalysed by 3-(methylsulfanyl)propanoyl-CoA dehydrogenase: KEM63_01700, KEM63_01705, KEM63_13715.
- 3'-Phosphoadenylyl sulfate => Adenylyl sulfate. 3'-Phosphoadenylyl sulfate + H2O <=> Adenylyl sulfate + Orthophosphate (R00508, EC 3.1.3.7). Catalysed by 3'(2'), 5'-bisphosphate nucleotidase: cysQ (KEM63_02620).
- O-Succinyl-L-homoserine + Hydrogen sulfide => Succinate + L-Homocysteine. O-Succinyl-L-homoserine + Hydrogen sulfide <=> L-Homocysteine + Succinate (R01288, EC 2.5.1.-). Catalysed by O-succinylhomoserine sulfhydrylase: KEM63_07160.
- Thiosulfate => Sulfite. Thiosulfate + Cyanide ion <=> Sulfite + Thiocyanate (R01931, EC 2.8.1.1). Catalysed by thiosulfate/3-mercaptopyruvate sulfurtransferase: KEM63_03850; thiosulfate sulfurtransferase: glpE (KEM63_01910).
- L-Homoserine => O-Succinyl-L-homoserine. Succinyl-CoA + L-Homoserine <=> CoA + O-Succinyl-L-homoserine (R01777, EC 2.3.1.46). Catalysed by homoserine O-acetyltransferase/O-succinyltransferase: KEM63_14965, KEM63_16030.

[Modules complete in this genome]
- Cysteine biosynthesis, serine => cysteine (M00021)
